A KEGG organism pathway
Organism: Guptibacillus hwajinpoensis (Prokaryotes > Bacteria > Bacilli > Guptibacillus)
Derived from the reference map by orthology, which does not show that the pathway is active here.

## Reactions
L-Aspartate => 4-Phospho-L-aspartate. ATP + L-Aspartate <=> ADP + 4-Phospho-L-aspartate (R00480, EC 2.7.2.4). Catalysed by aspartate kinase: LC071_05275, dapG (LC071_22115).
Sulfate => Adenylyl sulfate. ATP + Sulfate <=> Diphosphate + Adenylyl sulfate (R00529, EC 2.7.7.4). Catalysed by sulfate adenylyltransferase: sat (LC071_04105), sat (LC071_10075).
Pyruvate + L-Aspartate 4-semialdehyde => (2S,4S)-4-Hydroxy-2,3,4,5-tetrahydrodipicolinate. L-Aspartate 4-semialdehyde + Pyruvate <=> (2S,4S)-4-Hydroxy-2,3,4,5-tetrahydrodipicolinate + H2O (R10147, EC 4.3.3.7). Catalysed by 4-hydroxy-tetrahydrodipicolinate synthase: dapA (LC071_22120).
(2S,4S)-4-Hydroxy-2,3,4,5-tetrahydrodipicolinate => 2,3,4,5-Tetrahydrodipicolinate. 2,3,4,5-Tetrahydrodipicolinate + NAD+ + H2O <=> (2S,4S)-4-Hydroxy-2,3,4,5-tetrahydrodipicolinate + NADH + H+ (R04198, EC 1.17.1.8). Catalysed by 4-hydroxy-tetrahydrodipicolinate reductase: dapB (LC071_02445).
(2S,4S)-4-Hydroxy-2,3,4,5-tetrahydrodipicolinate => 2,3,4,5-Tetrahydrodipicolinate. 2,3,4,5-Tetrahydrodipicolinate + NADP+ + H2O <=> (2S,4S)-4-Hydroxy-2,3,4,5-tetrahydrodipicolinate + NADPH + H+ (R04199, EC 1.17.1.8). Catalysed by 4-hydroxy-tetrahydrodipicolinate reductase: dapB.

## Other genes on the map
asd (LC071_22110): aspartate-semialdehyde dehydrogenase [K00133; EC 1.2.1.11]

This pathway is Monobactam biosynthesis - Guptibacillus hwajinpoensis.
KEGG pathway phj00261
Class: Metabolism > Biosynthesis of other secondary metabolites
